A KEGG organism pathway
Organism: Fusarium graminearum (Eukaryotes > Fungi > Ascomycetes > Sordariomycetes)
Derived from the reference map by orthology, which does not show that the pathway is active here.

## Reaction sequence 1 (genes listed for only part of it)
(1) UDP-glucose => UDP-4-dehydro-6-deoxy-D-glucose. Reaction R00293. No gene is listed for this step.
(2) UDP-4-dehydro-6-deoxy-D-glucose <=> UDP-4-keto-rhamnose (R08704, EC 1.1.1.-, 5.1.3.-). Catalysed by 3,5-epimerase/4-reductase: FGSG_13414.
(3) UDP-4-keto-rhamnose => UDP-L-rhamnose. UDP-4-keto-rhamnose + NADPH + H+ <=> UDP-L-rhamnose + NADP+ (R08705, EC 1.1.1.-). Catalysed by 3,5-epimerase/4-reductase: FGSG_13414.

## Further reactions
UDP-glucose => UDP-glucuronate. UDP-glucose + H2O + 2 NAD+ <=> UDP-glucuronate + 2 NADH + 2 H+ (R00286, EC 1.1.1.22). Catalysed by UDPglucose 6-dehydrogenase: FGSG_04232.
D-Mannose 1-phosphate <=> GDP-mannose. GTP + D-Mannose 1-phosphate <=> Diphosphate + GDP-mannose (R00885, EC 2.7.7.13). Catalysed by mannose-1-phosphate guanylyltransferase: FGSG_08773.
Ferricytochrome b5 => Ferrocytochrome b5. NADH + 2 Ferricytochrome b5 <=> NAD+ + 2 Ferrocytochrome b5 + H+ (R00100, EC 1.6.2.2). Catalysed by cytochrome-b5 reductase: FGSG_00926, FGSG_02137, FGSG_03547, FGSG_04852, FGSG_04903, FGSG_06947.
D-Glucose 1-phosphate <=> UDP-glucose. UTP + D-Glucose 1-phosphate <=> Diphosphate + UDP-glucose (R00289, EC 2.7.7.9). Catalysed by UTP--glucose-1-phosphate uridylyltransferase: FGSG_00524.
N-Acetyl-alpha-D-glucosamine 1-phosphate => UDP-N-acetyl-alpha-D-glucosamine. UTP + N-Acetyl-alpha-D-glucosamine 1-phosphate <=> Diphosphate + UDP-N-acetyl-alpha-D-glucosamine (R00416, EC 2.7.7.23). Catalysed by UDP-N-acetylglucosamine/UDP-N-acetylgalactosamine diphosphorylase: FGSG_00872.

Name of this pathway: O-Antigen nucleotide sugar biosynthesis - Fusarium graminearum
KEGG pathway fgr00541
Class: Metabolism > Glycan biosynthesis and metabolism
